Organism: Aethionema arabicum
Source: PlantRegMap
Method: promoter scan with the factor's binding motif, no further support

Genes with the motif in their promoter (155):
AA53G00330 AA44G00197 AA22G00003 AA99G00004 AA2G00093 AA482G00001 AA39G00031 AA15G00024 AA39G00779 AA32G00753 AA118G00070 AA10G00321 AA61G00072 AA32G00908 AA53G00554 AA234G00002 AA87G00173 AA30G00307 AA44G00470 AA49G00031 AA240G00009 AA58G00009 AA61G00398 AA118G00013 AA100G00010
AA57G00118 AA57G00317 AA39G00292 AA91G00012 AA26G00798 AA53G00517 AA3G00237 AA3G00197 AA132G00006 AA18G00239 AA29G00324 AA65G00057 AA39G00539 AA24G00055 AA39G00640 AA37G00004 AA102G00344 AA21G00057 AA7G00105 AA2G00080 AA3G00024 AA2G00207 AA21G00007 AA10G00468 AA228G00016
AA61G00249 AA61G00354 AA114G00010 AA32G00287 AA102G00178 AA6G00281 AA30G00357 AA53G00873 AA46G00055 AA19G00348 AA228G00015 AA32G01153 AA282G00002 AA31G00857 AA491G00006 AA32G00880 AA32G00441 AA33G00267 AA1115G00001 AA41G00001 AA110G00009 AA31G00550 AA4G00065 AA25G00074 AA15G00275
AA231G00008 AA31G00002 AA44G00003 AA69G00026 AA10G00294 AA655G00001 AA118G00038 AA45G00037 AA19G00334 AA7G00146 AA2073G00001 AA53G00377 AA10G00197 AA1938G00001 AA18G00020 AA44G00583 AA61G00611 AA54G00261 AA25G00084 AA39G00620 AA26G00031 AA12G00108 AA331G00005 AA30G00330 AA18G00231
AA61G00642 AA26G00371 AA39G00816 AA61G00466 AA9G00148 AA12G00185 AA21G00325 AA477G00001 AA39G00522 AA61G00197 AA87G00377 AA39G00596 AA53G00338 AA6G00273 AA1G00173 AA35G00021 AA17G00100 AA17G00076 AA32G00907 AA10G00449 AA29G00323 AA67G00023 AA54G00185 AA18G00157 AA48G00029
AA18G00019 AA25G00165 AA176G00005 AA29G00034 AA21G00413 AA54G00014 AA12G00142 AA33G00157 AA31G00403 AA54G00266 AA7G00143 AA61G00641 AA39G00599 AA15G00202 AA105G00021 AA1G00057 AA53G00213 AA362G00008 AA439G00003 AA16G00064 AA15G00083 AA31G00016 AA10G00320 AA21G00461 AA26G00822
AA25G00070 AA40G00314 AA19G00336 AA10G00441 AA15G00165

Regulon: AA21G00405 targets
